A pathway in Sus scrofa.

Interactions:
- Glucose -> UDP-N-acetyl-alpha-D-glucosamine (dashed line)
- UDP-N-acetyl-alpha-D-glucosamine => N-acetyl-D-mannosamine (catalysed by GNE)
- N-acetyl-D-mannosamine => Aldehydo-N-acetyl-D-mannosamine 6-phosphate (catalysed by GNE)
- Aldehydo-N-acetyl-D-mannosamine 6-phosphate => N-acetylneuraminic acid 9-phosphate (catalysed by NANS)
- N-acetylneuraminic acid 9-phosphate => N-acetylneuraminic acid (catalysed by NANS)
- N-acetylneuraminic acid => CMP-N-acetyl-beta-neuraminic acid [nucleus] (catalysed by CMAS [nucleus])
- CMP-N-acetyl-beta-neuraminic acid [nucleus] => CMP-N-acetyl-beta-neuraminic acid [golgi apparatus] (catalysed by SLC35A1 [golgi apparatus])
- CMP-N-acetyl-beta-neuraminic acid [golgi apparatus] => vesicle (catalysed by Sialyltransferase; with Glycoconjugate [golgi apparatus])

Genes and proteins (4): GNE, NANS, CMAS, SLC35A1

Metabolites: CMP-N-acetyl-beta-neuraminic acid, UDP-N-acetyl-alpha-D-glucosamine, Aldehydo-N-acetyl-D-mannosamine 6-phosphate, N-acetyl-D-mannosamine, N-acetylneuraminic acid 9-phosphate, N-acetylneuraminic acid, Glucose

This is the pathway: Sialylation
Sus scrofa pathway, WikiPathways WP5151
This pathway was inferred from Homo sapiens pathway WP5151.gpml (WP5151_r137685) with a 100.0% conversion rate.
Classified as: regulatory pathway; protein modification pathway

This pathway describes the biosynthesis, activation and transfer of the sialic acid Neu5Ac to glycoproteins. Sialic acids are acidic sugar molecules that commonly occur as the terminal sugar as part of glycoproteins and glycolipids on the surface of cells. Sialylated conjugates play important roles in many processes, including cell recognition and signaling, neuronal development, cancer metastasis and bacterial or viral infection. The two most commonly mammalian sialic acids are N-acetylneuraminic acid (Neu5Ac) and N-glycolylneuraminic acid (Neu5Gc). 
This pathway was modeled based on Figure 1 from Zhou et al.

Diagram labels: Nucleus; Golgi; Sialylated glycoprotein
References:
- Zhou X et al. (2020) Biological Functions and Analytical Strategies of Sialic Acids in Tumor. Cells. PMID 31979120